N(7)-methylguanine-tRNA biosynthesis in Micromonospora endolithica

Class: tRNA modification. Proteins placed by automatic annotation (unreviewed entries).

Member: tRNA (guanine(46)-N(7))-methyltransferase (EC 2.1.1.33). Genes: trmB (D7223_18100, A0A3A9ZAL6)
  guanosine(46) in tRNA + S-adenosyl-L-methionine = N(7)-methylguanosine(46) in tRNA + S-adenosyl-L-homocysteine [RHEA:42708]
